MapMan bin: RNA processing > organelle machinery > pre-mRNA splicing > mitochondrial RNA splicing > group-II intron splicing > trans-splicing factor (OTP43)
Species: Oropetium thomaeum
Database: MapMan bin assignment (PLAZA 5.0)
Identifier: 16.11.4.2.1.6
Parent bin: RNA processing > organelle machinery > pre-mRNA splicing > mitochondrial RNA splicing > group-II intron splicing

Genes assigned to this bin (1):
- Ot_Chr1_g21140
